A KEGG organism pathway
Organism: Thermotoga petrophila RKU-10 (Prokaryotes > Bacteria > Thermotogota > Thermotoga)
The steps and any description are KEGG's general ones. This genome's genes are matched to them by orthology.

## Reaction sequence 1
1) Glycine + Lipoylprotein <=> [Protein]-S8-aminomethyldihydrolipoyllysine + CO2 (R03425, EC 1.4.4.2). Catalysed by glycine cleavage system P protein (glycine dehydrogenase) subunit 1: Tnap_0843; glycine cleavage system P protein (glycine dehydrogenase) subunit 2: Tnap_0844.
2) [Protein]-S8-aminomethyldihydrolipoyllysine + Tetrahydrofolate <=> Dihydrolipoylprotein + 5,10-Methylenetetrahydrofolate + Ammonia (R04125, EC 2.1.2.10). Catalysed by glycine cleavage system T protein (aminomethyltransferase): Tnap_0841.
3) Dihydrolipoylprotein <=> Lipoylprotein. Dihydrolipoylprotein + NAD+ <=> Lipoylprotein + NADH + H+ (R03815, EC 1.8.1.4). Catalysed by dihydrolipoyl dehydrogenase: Tnap_0180.
4) From the substrate of step 2: Glycine + Tetrahydrofolate => Ammonia + 5,10-Methylenetetrahydrofolate. Glycine + Tetrahydrofolate + NAD+ <=> 5,10-Methylenetetrahydrofolate + Ammonia + CO2 + NADH + H+ (R01221, EC 1.4.1.27). Catalysed by glycine cleavage system P protein (glycine dehydrogenase) subunit 1: Tnap_0843; glycine cleavage system P protein (glycine dehydrogenase) subunit 2: Tnap_0844; dihydrolipoyl dehydrogenase: Tnap_0180; glycine cleavage system T protein (aminomethyltransferase): Tnap_0841; glycine cleavage system H protein: Tnap_0842.

## Further reactions
  Octanoyl-[acp] => [Glycine cleavage system H]-N6-octanoyl-L-lysine. Octanoyl-[acp] + Glycine cleavage system H <=> [Glycine cleavage system H]-N6-octanoyl-L-lysine + Acyl-carrier protein (R12428, EC 2.3.1.181). Catalysed by lipoyl(octanoyl) transferase: Tnap_0505.
  Enzyme N6-(dihydrolipoyl)lysine <=> Enzyme N6-(lipoyl)lysine. Enzyme N6-(dihydrolipoyl)lysine + NAD+ <=> Enzyme N6-(lipoyl)lysine + NADH + H+ (R07618, EC 1.8.1.4). Catalysed by dihydrolipoyl dehydrogenase: Tnap_0180.
  [Glycine cleavage system H]-N6-octanoyl-L-lysine <=> Dihydrolipoylprotein (R12691). Catalysed by lipoyl synthase: Tnap_0634; lipoyl synthase: Tnap_0873.

The pathway described above: Lipoic acid metabolism - Thermotoga petrophila RKU-10
KEGG pathway tnp00785
Class: Metabolism > Metabolism of cofactors and vitamins

## Modules complete in this genome
  Glycine cleavage system (M00621)
  Pyruvate oxidation, pyruvate => acetyl-CoA (M00307)
